L-arabinose degradation via L-ribulose in Lacipirellula parvula

Class: Carbohydrate degradation. Proteins placed by automatic annotation (unreviewed entries).

Sub-pathway: D-xylulose 5-phosphate from L-arabinose (bacterial route)
Step 1 of 3: L-arabinose isomerase (EC 5.3.1.4). Genes: araA (PLANPX_0920, A0A5K7X3W1)
  beta-L-arabinopyranose = L-ribulose [RHEA:14821]
Step 2 of 3: ribulokinase (EC 2.7.1.16). Genes: PLANPX_0922 (A0A5K7X456)
  L-ribulose + ATP = L-ribulose 5-phosphate + ADP + H(+) [RHEA:22072]
